MapMan bin: DNA damage response > base excision repair (BER) > formamidopyrimidine-DNA glycosylase (FPG1)
Species: Carpinus fangiana
Database: MapMan bin assignment (PLAZA 5.0)
Identifier: 14.5.1
Parent bin: DNA damage response > base excision repair (BER)

Genes assigned to this bin (3):
- Cfa001945
- Cfa001944
- Cfa026683
